One subsystem of EMBL GEMs Chryseobacterium palustre DSM 21579, a genome-scale metabolic model of Chryseobacterium palustre DSM 21579: 70 reactions and 4 genes.
The model file names no subsystems; reactions are grouped by the subsystem or pathway that their identifiers have in BiGG, VMH, KEGG or MetaCyc, so a group may be only a fragment of its pathway.

- L-alanine-D-glutamate-meso-2,6-diaminoheptanedioate [extracellular space] <-> L-alanine-D-glutamate-meso-2,6-diaminoheptanedioate [periplasm]. LalaDgluMdap (tripeptide) transport via diffusion (extracellular to periplasm), no gene assigned.
- 4-Hydroxy-benzyl alcohol [extracellular space] <-> 4-Hydroxy-benzyl alcohol [periplasm]. 4-hydroxy-benzyl alcohol transport via diffusion (extracellular to periplasm), encoded by WP_027376434.1.
- L-alanine-D-glutamate-meso-2,6-diaminoheptanedioate-D-alanine [extracellular space] <-> L-alanine-D-glutamate-meso-2,6-diaminoheptanedioate-D-alanine [periplasm]. LalaDgluMdapDala (pentapeptide) transport via diffusion (extracellular to periplasm), no gene assigned.
- Acetate [extracellular space] <-> Acetate [periplasm]. Acetate transport via diffusion (extracellular to periplasm), encoded by WP_027376434.1.
- D-Alanyl-D-alanine [extracellular space] <-> D-Alanyl-D-alanine [periplasm]. D-alanyl-D-alanine (DalaDala) transport via diffusion (extracellular to periplasm), no gene assigned.
- N-Acetyl-D-glucosamine(anhydrous)N-Acetylmuramic acid [extracellular space] <-> N-Acetyl-D-glucosamine(anhydrous)N-Acetylmuramic acid [periplasm]. GlcNAc-anhMurNAc transport via diffusion (extracellular to periplasm), no gene assigned.
- L-Asparagine [extracellular space] <-> L-Asparagine [periplasm]. L-asparagine transport via diffusion (extracellular to periplasm), no gene assigned.
- Arsenite [extracellular space] <-> Arsenite [periplasm]. Arsenite transport via diffusion (extracellular to periplasm), no gene assigned.
- Calcium [extracellular space] <-> Calcium [periplasm]. Calcium (Ca+2) transport via diffusion (extracellular to periplasm) (EC 3.6.3.8), encoded by WP_027376434.1.
- Cadmium [extracellular space] <-> Cadmium [periplasm]. Cadmium (Cd+2) transport via diffusion (extracellular to periplasm), encoded by WP_027376434.1.
- Choline [extracellular space] <-> Choline [periplasm]. Choline transport via diffusion (extracellular to periplasm), no gene assigned.
- Chloride [extracellular space] <-> Chloride [periplasm]. Chloride (Cl-1) transport via diffusion (extracellular to periplasm), encoded by WP_027376434.1.
- CO2 [extracellular space] <-> CO2 [periplasm]. CO2 transport via diffusion (extracellular to periplasm), encoded by WP_027376434.1.
- Co2+ [extracellular space] <-> Co2+ [periplasm]. Cobalt (Co+2) transport via diffusion (extracellular to periplasm), encoded by WP_027376434.1.
- Cu2+ [extracellular space] <-> Cu2+ [periplasm]. Copper (Cu+2) transport via diffusion (extracellular to periplasm), encoded by WP_027376434.1.
- Cu+ [extracellular space] <-> Cu+ [periplasm]. Copper (Cu+1) transport via diffusion (extracellular to periplasm), encoded by WP_027376434.1.
- L-Cysteine [extracellular space] <-> L-Cysteine [periplasm]. L-cysteine transport via diffusion (extracellular to periplasm), no gene assigned.
- D-Alanine [extracellular space] <-> D-Alanine [periplasm]. D-Alanine transport via diffusion (extracellular to periplasm), no gene assigned.
- D Arabinose [extracellular space] <-> D Arabinose [periplasm]. D-arabinose transport via diffusion (extracellular to periplasm), encoded by WP_027376227.1.
- Deoxyguanosine [extracellular space] <-> Deoxyguanosine [periplasm]. Deoxyguanosine transport via diffusion (extracellular to periplasm), no gene assigned.
- Deoxyinosine [extracellular space] <-> Deoxyinosine [periplasm]. Deoxyinosine transport via diffusion (extracellular to periplasm), no gene assigned.
- Ethanol [extracellular space] <-> Ethanol [periplasm]. Ethanol transport via diffusion (extracellular to periplasm), encoded by WP_027376434.1.
- Fe2+ [extracellular space] <-> Fe2+ [periplasm]. Iron (II) transport via diffusion (extracellular to periplasm), encoded by WP_027376434.1.
- Fe3+ [extracellular space] <-> Fe3+ [periplasm]. Iron (III) transport via diffusion (extracellular to periplasm), encoded by WP_027376434.1.
- Formate [extracellular space] <-> Formate [periplasm]. Formate transport via diffusion (extracellular to periplasm), encoded by WP_027376434.1.
- D-Fructose [extracellular space] <-> D-Fructose [periplasm]. D-fructose transport via diffusion (extracellular to periplasm), no gene assigned.
- D-Glucose 1-phosphate [extracellular space] <-> D-Glucose 1-phosphate [periplasm]. D-glucose 1-phosphate transport via diffusion, no gene assigned.
- Sn-Glycero-3-phosphoethanolamine [extracellular space] <-> Sn-Glycero-3-phosphoethanolamine [periplasm]. Glycero-3-phosphoethanolamine transport via diffusion (extracellular to periplasm), no gene assigned.
- Alpha-D-Galactose 1-phosphate [extracellular space] <-> Alpha-D-Galactose 1-phosphate [periplasm]. D-galactose 1-phosphate transport via diffusion (extracellular to periplasm), no gene assigned.
- D-Galactose [extracellular space] <-> D-Galactose [periplasm]. D-galactose transport via diffusion (extracellular to periplasm), no gene assigned.
- D-Galacturonate [extracellular space] <-> D-Galacturonate [periplasm]. D-galacturonate transport via diffusion (extracellular to periplasm), encoded by WP_027376434.1.
- D-Gluconate [extracellular space] <-> D-Gluconate [periplasm]. D-gluconate transport via diffusion (extracellular to periplasm), no gene assigned.
- D-Glucuronate [extracellular space] <-> D-Glucuronate [periplasm]. D-glucuronat transport via diffusion (extracellular to periplasm), encoded by WP_027376434.1.
- L-Glutamine [extracellular space] <-> L-Glutamine [periplasm]. L-glutamine transport via diffusion (extracellular to periplasm), no gene assigned.
- Glycerol [extracellular space] <-> Glycerol [periplasm]. Glycerol transport via diffusion (extracellular to periplasm), encoded by WP_027376434.1.
- Guanosine [extracellular space] <-> Guanosine [periplasm]. Guanosine transport via diffusion (extracellular to periplasm), no gene assigned.
- Reduced glutathione [extracellular space] <-> Reduced glutathione [periplasm]. Glutathione transport via diffusion (extracellular to periplasm), no gene assigned.
- H2O [extracellular space] <-> H2O [periplasm]. H2O transport via diffusion (extracellular to periplasm), encoded by WP_027376434.1 or WP_027377461.1 (can also be spontaneous).
- Hydrogen sulfide [extracellular space] <-> Hydrogen sulfide [periplasm]. H2s transport via diffusion (extracellular to periplasm), no gene assigned.
- H2 [extracellular space] <-> H2 [periplasm]. Hydrogen transport via diffusion (extracellular to periplasm), encoded by WP_027376434.1.
- H+ [extracellular space] <-> H+ [periplasm]. Proton transport via diffusion (extracellular to periplasm), encoded by WP_027376434.1.
- Hypoxanthine [extracellular space] <-> Hypoxanthine [periplasm]. Hypoxanthine transport via diffusion (extracellular to periplasm), encoded by WP_027376434.1.
- L-Isoleucine [extracellular space] <-> L-Isoleucine [periplasm]. L-isoleucine transport via diffusion (extracellular to periplasm), encoded by WP_027376434.1.
- Potassium [extracellular space] <-> Potassium [periplasm]. Potassium transport via diffusion (extracellular to periplasm), encoded by WP_027376434.1.
- L-alanine-L-glutamate [extracellular space] <-> L-alanine-L-glutamate [periplasm]. L-alanyl-L-glutamate transport via diffusion (extracellular to periplasm), no gene assigned.
- L-Leucine [extracellular space] <-> L-Leucine [periplasm]. L-leucine transport via diffusion (extracellular to periplasm), encoded by WP_027376434.1.
- Melibiose [extracellular space] <-> Melibiose [periplasm]. Melibiose transport via diffusion (extracellular to periplasm), no gene assigned.
- Methanol [extracellular space] <-> Methanol [periplasm]. Methanol transport via diffusion (extracellular to periplasm), encoded by WP_027376434.1.
- Magnesium [extracellular space] <-> Magnesium [periplasm]. Magnesium (Mg+2) transport via diffusion (extracellular to periplasm), encoded by WP_027376434.1.
- Mn2+ [extracellular space] <-> Mn2+ [periplasm]. Manganese (Mn+2) transport via diffusion (extracellular to periplasm), encoded by WP_027376434.1.
- Sodium [extracellular space] <-> Sodium [periplasm]. Sodium transport via diffusion (extracellular to periplasm), encoded by WP_027376434.1.
- Ammonium [extracellular space] <-> Ammonium [periplasm]. Ammonia transport via diffusion (extracellular to periplasm), encoded by WP_027376434.1 (can also be spontaneous).
- Nickel [extracellular space] <-> Nickel [periplasm]. Nickel transport via diffusion (extracellular to periplasm), encoded by WP_027376434.1.
- Nitrite [extracellular space] <-> Nitrite [periplasm]. Nitrite transport via diffusion (extracellular to periplasm), encoded by WP_027376434.1.
- Nitrate [extracellular space] <-> Nitrate [periplasm]. Nitrate transport via diffusion (extracellular to periplasm), encoded by WP_027376434.1.
- Phosphate [extracellular space] <-> Phosphate [periplasm]. Phosphate transport via diffusion (extracellular to periplasm), encoded by WP_027376434.1.
- Propionate (n-C3:0) [extracellular space] <-> Propionate (n-C3:0) [periplasm]. Propionate transport via diffusion, encoded by WP_027376434.1.
- L-Prolinylglycine [extracellular space] <-> L-Prolinylglycine [periplasm]. L-Prolinylglycine transport via diffusion (extracellular to periplasm), no gene assigned.
- Putrescine [extracellular space] <-> Putrescine [periplasm]. Putrescine transport via diffusion (extracellular to periplasm), no gene assigned.
- Pyruvate [extracellular space] <-> Pyruvate [periplasm]. Pyruvate transport via diffusion (extracellular to periplasm), encoded by WP_027376434.1.
- Raffinose [extracellular space] <-> Raffinose [periplasm]. Raffinose transport transport via diffusion extracellular to periplasm, encoded by WP_027376227.1.
- Salmochelin-SX [extracellular space] <-> Salmochelin-SX [periplasm]. Salmochelin SX via diffusion extracellular to periplasm, no gene assigned.
- Sulfite [extracellular space] <-> Sulfite [periplasm]. Sulfite transport via diffusion (extracellular to periplasm), encoded by WP_027376434.1.
- Sulfate [extracellular space] <-> Sulfate [periplasm]. Sulfate transport via diffusion (extracellular to periplasm), encoded by WP_027376434.1.
- Taurine [extracellular space] <-> Taurine [periplasm]. Taurine transport via diffusion (extracellular to periplasm), encoded by WP_027376434.1.
- Thymidine [extracellular space] <-> Thymidine [periplasm]. Thymidine transport via diffusion (extracellular to periplasm), no gene assigned.
- Thiosulfate [extracellular space] <-> Thiosulfate [periplasm]. Thiosulfate transport via diffusion (extracellular to periplasm), encoded by WP_027376434.1.
- Urea [extracellular space] <-> Urea [periplasm]. Urea transport via diffusion (extracellular to periplasm), encoded by WP_027376225.1.
- L-Valine [extracellular space] <-> L-Valine [periplasm]. L-valine transport via diffusion (extracellular to periplasm), encoded by WP_027376434.1.
- Zinc [extracellular space] <-> Zinc [periplasm]. Zinc (Zn+2) transport via diffusion (extracellular to periplasm), encoded by WP_027376434.1.

Subsystem: Transport, Outer Membrane Porin